Target: Arf1
Organism: Rattus norvegicus (translated from human by orthology)
Evidence: text mining, prediction, high-throughput screens or automatic expansion of pathway diagrams; not curated as such by hand
Identifier: P84079
Protein name: ADP-ribosylation factor 1

Text-mined or predicted regulation:
- Transcription factors without a cited paper, each regulates transcription of Arf1: A0A8I5ZMQ8, Ets1, Foxa1, Tfap2c [PAZAR, DoRothEA confidence D]; A6KC47, E2f4 [ARACNe-GTEx, PAZAR, DoRothEA confidence D]; Neurod1, Smad5 [ReMap, DoRothEA confidence D]